A KEGG organism pathway
Organism: Parasphingopyxis algicola (Prokaryotes > Bacteria > Alphaproteobacteria > Parasphingopyxis)
Derived from the reference map by orthology, which does not show that the pathway is active here.

Reaction sequence 1
(1) D-Fructose 6-phosphate + D-Glyceraldehyde 3-phosphate <=> D-Erythrose 4-phosphate + D-Xylulose 5-phosphate (R01067, EC 2.2.1.1). Catalysed by transketolase: tkt (HFP57_04705).
(2) D-Erythrose 4-phosphate + D-Fructose 6-phosphate <=> Sedoheptulose 7-phosphate + D-Glyceraldehyde 3-phosphate. Sedoheptulose 7-phosphate + D-Glyceraldehyde 3-phosphate <=> D-Erythrose 4-phosphate + D-Fructose 6-phosphate (R08575, EC 2.2.1.2). Catalysed by transaldolase: fsa (HFP57_05810).
(3) Sedoheptulose 7-phosphate + D-Glyceraldehyde 3-phosphate <=> D-Ribose 5-phosphate + D-Xylulose 5-phosphate (R01641, EC 2.2.1.1). Catalysed by transketolase: tkt.
(4) D-Xylulose 5-phosphate <=> D-Ribulose 5-phosphate. D-Ribulose 5-phosphate <=> D-Xylulose 5-phosphate (R01529, EC 5.1.3.1). Catalysed by ribulose-phosphate 3-epimerase: HFP57_12100.
(5) D-Ribulose 5-phosphate <=> D-Ribose 5-phosphate. D-Ribose 5-phosphate <=> D-Ribulose 5-phosphate (R01056, EC 5.3.1.6). Catalysed by ribose 5-phosphate isomerase B: rpiB (HFP57_04980).

Reaction sequence 2 (genes listed for only part of it)
(1) beta-D-Glucose 6-phosphate => D-Glucono-1,5-lactone 6-phosphate. Reaction R02736 or R10907. No gene is listed for this step.
(2) D-Glucono-1,5-lactone 6-phosphate => 6-Phospho-D-gluconate. D-Glucono-1,5-lactone 6-phosphate + H2O <=> 6-Phospho-D-gluconate (R02035, EC 3.1.1.31). Catalysed by 6-phosphogluconolactonase: HFP57_13730.
(3) 6-Phospho-D-gluconate => D-Ribulose 5-phosphate. Reaction R01528 or R10221. No gene is listed for this step.
(4) D-Ribulose 5-phosphate <=> D-Xylulose 5-phosphate. Reaction R01529 (HFP57_12100), as in step 4 of reaction sequence 1.
(5) From the product of step 3: D-Ribulose 5-phosphate <=> D-Ribose 5-phosphate. Reaction R01056 (rpiB), as in step 5 of reaction sequence 1.
(6) D-Ribose 5-phosphate + D-Xylulose 5-phosphate <=> Sedoheptulose 7-phosphate + D-Glyceraldehyde 3-phosphate. Reaction R01641 (tkt), as in step 3 of reaction sequence 1.
(7) Sedoheptulose 7-phosphate + D-Glyceraldehyde 3-phosphate <=> D-Erythrose 4-phosphate + D-Fructose 6-phosphate. Reaction R08575 (fsa), as in step 2 of reaction sequence 1.
(8) D-Erythrose 4-phosphate + D-Xylulose 5-phosphate <=> D-Fructose 6-phosphate + D-Glyceraldehyde 3-phosphate. Reaction R01067 (tkt), as in step 1 of reaction sequence 1.
(9) D-Fructose 6-phosphate <=> alpha-D-Glucose 6-phosphate. alpha-D-Glucose 6-phosphate <=> D-Fructose 6-phosphate (R13199, EC 5.3.1.9). Catalysed by glucose-6-phosphate isomerase: pgi (HFP57_07200).
(10) alpha-D-Glucose 6-phosphate <=> beta-D-Glucose 6-phosphate (R02739, EC 5.3.1.9). Catalysed by glucose-6-phosphate isomerase: pgi.

Further reactions
D-Fructose 6-phosphate => D-Fructose 1,6-bisphosphate. ATP + D-Fructose 6-phosphate <=> ADP + D-Fructose 1,6-bisphosphate (R00756, EC 2.7.1.11). Catalysed by ATP-dependent phosphofructokinase / diphosphate-dependent phosphofructokinase: HFP57_11690.
D-Fructose 1,6-bisphosphate <=> D-Glyceraldehyde 3-phosphate. D-Fructose 1,6-bisphosphate <=> Glycerone phosphate + D-Glyceraldehyde 3-phosphate (R01068, EC 4.1.2.13). Catalysed by fructose-bisphosphate aldolase, class I: HFP57_04680.
D-Ribose 5-phosphate <=> 5-Phospho-alpha-D-ribose 1-diphosphate. ATP + D-Ribose 5-phosphate <=> AMP + 5-Phospho-alpha-D-ribose 1-diphosphate (R01049, EC 2.7.6.1). Catalysed by ribose-phosphate pyrophosphokinase: HFP57_11610.
D-Fructose 6-phosphate <=> D-Fructose 1,6-bisphosphate. Diphosphate + D-Fructose 6-phosphate <=> Orthophosphate + D-Fructose 1,6-bisphosphate (R00764, EC 2.7.1.90). Catalysed by ATP-dependent phosphofructokinase / diphosphate-dependent phosphofructokinase: HFP57_11690.
D-Fructose 1,6-bisphosphate => D-Fructose 6-phosphate. D-Fructose 1,6-bisphosphate + H2O <=> D-Fructose 6-phosphate + Orthophosphate (R00762, EC 3.1.3.11). Catalysed by fructose-1,6-bisphosphatase II / sedoheptulose-1,7-bisphosphatase: glpX (HFP57_08340).
alpha-D-Glucose 6-phosphate <=> beta-D-Fructose 6-phosphate (R02740, EC 5.3.1.9). Catalysed by glucose-6-phosphate isomerase: pgi.
D-Glucono-1,5-lactone => D-Gluconic acid. D-Glucono-1,5-lactone + H2O <=> D-Gluconic acid (R01519, EC 3.1.1.17). Catalysed by gluconolactonase: HFP57_16635.
D-Glucose => D-Glucono-1,5-lactone. D-Glucose + Ubiquinone <=> D-Glucono-1,5-lactone + Ubiquinol (R06620, EC 1.1.5.2). Catalysed by quinoprotein glucose dehydrogenase: HFP57_09390.

The pathway described above: Pentose phosphate pathway - Parasphingopyxis algicola
KEGG pathway palg00030
Class: Metabolism > Carbohydrate metabolism

Modules complete in this genome
PRPP biosynthesis, ribose-5P => PRPP (M00005)
Pentose phosphate pathway, non-oxidative phase, fructose-6P => ribose-5P (M00007)
